Pathway: C5-Branched dibasic acid metabolism - Romboutsia sp. CE17
KEGG pathway roc00660
Organism: Romboutsia sp. CE17 (Prokaryotes > Bacteria > Clostridia > Romboutsia)
The steps and any description are KEGG's general ones. This genome's genes are matched to them by orthology.
Class: Metabolism > Carbohydrate metabolism

[Isoleucine biosynthesis, pyruvate => 2-oxobutanoate (module M00535, partly present)]
Step 1: Pyruvate => (R)-2-Methylmalate. Reaction R07399. No gene is listed for this step.
Step 2: (R)-2-Methylmalate <=> 2-Methylmaleate. (R)-2-Methylmalate <=> 2-Methylmaleate + H2O (R03896, EC 4.2.1.35). Catalysed by 3-isopropylmalate/(R)-2-methylmalate dehydratase large subunit: leuC (HF520_02255); 3-isopropylmalate/(R)-2-methylmalate dehydratase small subunit: leuD (HF520_02260).
Step 3: 2-Methylmaleate <=> D-erythro-3-Methylmalate. 2-Methylmaleate + H2O <=> D-erythro-3-Methylmalate (R03898, EC 4.2.1.35). Catalysed by 3-isopropylmalate/(R)-2-methylmalate dehydratase large subunit: leuC; 3-isopropylmalate/(R)-2-methylmalate dehydratase small subunit: leuD.
Step 4: D-erythro-3-Methylmalate <=> 2-Oxobutanoate. 2-Oxobutanoate + CO2 + NADH + H+ <=> D-erythro-3-Methylmalate + NAD+ (R00994, EC 1.1.1.85). Catalysed by 3-isopropylmalate dehydrogenase: leuB (HF520_00415), leuB (HF520_02265).

[Further reactions]
- Pyruvate => (S)-2-Acetolactate. (S)-2-Acetolactate + CO2 <=> 2 Pyruvate (R00226, EC 2.2.1.6). Catalysed by acetolactate synthase I/II/III large subunit: ilvB (HF520_05040).
